Organism: Cellulomonas triticagri. Proteins placed by automatic annotation (unreviewed entries).

Sub-pathway: 1-deoxy-D-xylulose 5-phosphate from D-glyceraldehyde 3-phosphate and pyruvate
Step 1 of 1: 1-deoxy-D-xylulose-5-phosphate synthase (EC 2.2.1.7). Genes: dxs (EBM89_18435, A0A3M2IRP6)
  D-glyceraldehyde 3-phosphate + pyruvate + H(+) = 1-deoxy-D-xylulose 5-phosphate + CO2 [RHEA:12605]

Pathway: 1-deoxy-D-xylulose 5-phosphate biosynthesis (metabolic intermediate biosynthesis) in Cellulomonas triticagri.
